Organism: Prauserella marina DSM 45268, genome GCF_002240355.1 (Actinomycetota); 7 of 9 orthologous groups of one pathway present.

- NadB, Aspartate oxidase (COG0029; EC 1.4.3.16): BAY61_RS08090 (WP_091800573.1, 545 aa)
- NadA, Quinolinate synthase (COG0379; EC 2.5.1.72): BAY61_RS08085 (WP_091800570.1, 335 aa)
- NadC, Nicotinate-nucleotide pyrophosphorylase (COG0157; EC 2.4.2.19): BAY61_RS08095 (WP_091800928.1, 283 aa)
- PncB, Nicotinate phosphoribosyltransferase (COG1488; EC 6.3.4.21): BAY61_RS25440 (WP_091806904.1, 432 aa)
- NadD, Nicotinate mononucleotide adenylyltransferase (COG1057; EC 2.7.7.18): BAY61_RS08955 (WP_091794927.1, 197 aa)
- NadE, NAD+ synthase (COG0171; EC 6.3.1.5): BAY61_RS04655 (WP_091810847.1, 574 aa)
- PncC, Nicotinamide mononucleotide deamidase (COG1546; EC 3.5.1.42): BAY61_RS10635 (WP_245865971.1, 155 aa)
Not found in this genome: NadR (COG1056), NadR3 (COG3172)

Pathway or system: NAD biosynthesis.
